Organism: Legionella adelaidensis. Proteins placed by automatic annotation (unreviewed entries).

Sub-pathway: 2-hydroxy-3-oxobutyl phosphate from D-ribulose 5-phosphate
Step 1 of 1: 3,4-dihydroxy-2-butanone-4-phosphate synthase (EC 4.1.99.12); GTP cyclohydrolase II (EC 3.5.4.25). Genes: ribA (Lade_0466, A0A0W0R410)
  D-ribulose 5-phosphate = (2S)-2-hydroxy-3-oxobutyl phosphate + formate + H(+) [RHEA:18457]
  GTP + 4 H2O = 2,5-diamino-6-hydroxy-4-(5-phosphoribosylamino)-pyrimidine + formate + 2 phosphate + 3 H(+) [RHEA:23704]

Sub-pathway: 5-amino-6-(D-ribitylamino)uracil from GTP
Step 2 of 4: diaminohydroxyphosphoribosylaminopyrimidine deaminase (EC 3.5.4.26); 5-amino-6-(5-phosphoribosylamino)uracil reductase (EC 1.1.1.193). Genes: ribD (Lade_0468, A0A0W0R442)
  2,5-diamino-6-hydroxy-4-(5-phosphoribosylamino)-pyrimidine + H2O + H(+) = 5-amino-6-(5-phospho-D-ribosylamino)uracil + NH4(+) [RHEA:21868]
  5-amino-6-(5-phospho-D-ribitylamino)uracil + NADP(+) = 5-amino-6-(5-phospho-D-ribosylamino)uracil + NADPH + H(+) [RHEA:17845]

Not placed at a step:
Other members. Genes: Lade_1690 (A0A0W0R1R4), Lade_1347 (A0A0W0R2R2), Lade_0262 (A0A0W0R3G9)

Pathway: riboflavin biosynthesis (cofactor biosynthesis) in Legionella adelaidensis.
